Organism: Sequoiadendron giganteum
Source: MapMan bin assignment (PLAZA 5.0)

Genes assigned to this bin (2):
- SEGI_12552
- SEGI_25249

MapMan bin: Lipid metabolism > sphingolipid biosynthesis > ceramide kinase
Identifier: 5.4.13
Parent bin: Lipid metabolism > sphingolipid biosynthesis
